A KEGG organism pathway
Organism: Apostichopus japonicus (Japanese sea cucumber) (Eukaryotes > Animals > other Deuterostomes > Echinoderms)
The steps and any description are KEGG's general ones. This genome's genes are matched to them by orthology.
Only part of this genome's gene assignments is listed here.

Interactions and regulation (reference wiring, genes placed by orthology):
* 139959559 [RAC1] group (139959559 [RAC1], 139960688 [RAC1], 139963606 [RAC1], 139964251 [RAC1], 139964252 [RAC1], 139964254 [RAC1], 139964255 [RAC1], 139964256 [RAC1], 139974837 [RAC1]) activates 139975976 [PIK3CA_B_D]/139976304 [PIK3CA_B_D]/139982879 [PIK3R1_2_3].
* 139975976 [PIK3CA_B_D]/139976304 [PIK3CA_B_D]/139982879 [PIK3R1_2_3] indirectly activates 139971871 [AKT].
* 139966561 [MYD88] activates 139961948 [IRAK4].
* 139961948 [IRAK4] activates 139960336 [TRAF6]/139969820 [TRAF6].
* 139960336 [TRAF6]/139969820 [TRAF6] activates 139962650 [MAP3K7].
* 139962650 [MAP3K7] activates 139968838 [IKBKB], 139959855 [MAP2K3] and 139964303 [MAP2K7] by phosphorylation.
* 139964303 [MAP2K7] phosphorylates 139968661 [JNK].
* 139968661 [JNK] phosphorylates 139957709 [JUN].
* 139959855 [MAP2K3] phosphorylates 139961954 [P38].
* 139961954 [P38] activates 139957709 [JUN].
* 139966561 [MYD88] activates 139960336 [TRAF6]/139969820 [TRAF6].
* 139960698 [MAP3K7IP1] binds 139962650 [MAP3K7].
* 139960336 [TRAF6]/139969820 [TRAF6] activates 139962650 [MAP3K7].
* 139978253 [MAP2K1] phosphorylates 139980870 [ERK].
* 139980870 [ERK] activates 139957709 [JUN].
* 139961948 [IRAK4] binds 139960336 [TRAF6]/139969820 [TRAF6].

Genes:
* 139975976: phosphatidylinositol 4,5-bisphosphate 3-kinase catalytic subunit beta isoform-like [K00922; EC 2.7.1.153]
* 139976304: phosphatidylinositol 4,5-bisphosphate 3-kinase catalytic subunit alpha isoform-like isoform X1 [K00922; EC 2.7.1.153]
* 139982879: phosphoinositide-3-kinase regulatory subunit alpha/beta/delta [K02649]
* 139960336: TNF receptor-associated factor 6-B-like [K03175; EC 2.3.2.27]
* 139969820: TNF receptor-associated factor 6-like [K03175; EC 2.3.2.27]
* 139978253: dual specificity mitogen-activated protein kinase kinase 1-like [K04368; EC 2.7.12.2]
* 139980870: mitogen-activated protein kinase 1-like [K04371; EC 2.7.11.24]
* 139959559: ras-related protein Rac1 [K04392]
* 139960688: ras-related C3 botulinum toxin substrate 2-like [K04392]
* 139963606: ras-related C3 botulinum toxin substrate 1-like [K04392]
* 139964251: ras-related C3 botulinum toxin substrate 1-like isoform X1 [K04392]
* 139964252: ras-related C3 botulinum toxin substrate 1-like [K04392]
* 139964254: ras-related C3 botulinum toxin substrate 1-like [K04392]
* 139964255: ras-related C3 botulinum toxin substrate 1-like [K04392]
* 139964256: ras-related C3 botulinum toxin substrate 1-like [K04392]
* 139974837: ras-related C3 botulinum toxin substrate 2-like isoform X1 [K04392]
* 139983660: caspase-8-like [K04398; EC 3.4.22.61]
* 139960698: TAK1-binding protein 1 [K04403]
* 139962650: mitogen-activated protein kinase kinase kinase 7-like isoform X1 [K04427; EC 2.7.11.25]
* 139964303: dual specificity mitogen-activated protein kinase kinase 7-like isoform X1 [K04431; EC 2.7.12.2]
* 139959855: dual specificity mitogen-activated protein kinase kinase 6-like [K04432; EC 2.7.12.2]
* 139968661: stress-activated protein kinase JNK-like [K04440; EC 2.7.11.24]
* 139961954: mitogen-activated protein kinase 14B-like [K04441; EC 2.7.11.24]
* 139957709: transcription factor AP-1 [K04448]
* 139971871: RAC-gamma serine/threonine-protein kinase-like [K04456; EC 2.7.11.1]
* 139966561: myeloid differentiation primary response protein MyD88 [K04729]
* 139961948: interleukin-1 receptor-associated kinase 4-like [K04733; EC 2.7.11.1]
* 139959446: toll-like receptor 3 [K05401]
* 139976414: toll-interacting protein-like [K05402]
* 139961156: serine/threonine-protein kinase TBK1-like [K05410; EC 2.7.11.10]
* 139977904: CD80 antigen [K05412]
* 139968838: inhibitor of nuclear factor kappa-B kinase subunit beta-like [K07209; EC 2.7.11.10]

This pathway is Toll-like receptor signaling pathway - Apostichopus japonicus (Japanese sea cucumber).
KEGG pathway ajj04620
Class: Organismal Systems > Immune system
